Pathway: Cobalamin transport and metabolism - Thermococcus onnurineus
KEGG pathway ton04980
Organism: Thermococcus onnurineus (Prokaryotes > Archaea > Methanobacteriota > Thermococcus)
Derived from the reference map by orthology, which does not show that the pathway is active here.
Class: Organismal Systems > Digestive system

## Interactions and regulation (reference wiring, genes placed by orthology)
Key: -> activation, -| inhibition, => induced expression, =| repressed expression, --- binding, -+- dissociation, ..> indirect effect, -/- lost interaction, ... state change.
TON_0635 [MMAB] -> Cob(II)alamin (binding/association)
Cobamide coenzyme --- TON_1075 [MMAA]

## Genes
TON_0635: cobalamin adenosyltransferase [K00798; EC 2.5.1.17]
TON_1075: lysine/arginine/ornithine transport system kinase [K07588; EC 3.6.5.-]
